One subsystem of AGORA2 Alistipes onderdonkii ERR1203947, a genome-scale metabolic model of Alistipes onderdonkii ERR1203947, version 2.01: 13 reactions and 13 genes.

1. acetate kinase, EC 2.7.2.1
   Acetate + ATP ⇌ Acetyl phosphate + ADP  (cytosol)
   Genes: ERR1203947.contigs.RAST.CDS.693

2. phosphotransacetylase, EC 2.3.1.8
   Acetyl-CoA + hydrogenphosphate ⇌ Acetyl phosphate + Coenzyme A  (cytosol)

3. alcohol dehydrogenase (glycerol), EC 1.1.1.1
   D-Glyceraldehyde + proton + Nicotinamide adenine dinucleotide - reduced ⇌ Glycerol + Nicotinamide adenine dinucleotide  (cytosol)
   Genes: ERR1203947.contigs.RAST.CDS.2934

4. alcohol dehydrogenase (butanol), EC 1.1.1.-
   butanol + Nicotinamide adenine dinucleotide ⇌ Butanal + proton + Nicotinamide adenine dinucleotide - reduced  (cytosol)
   Genes: unknown gene and ERR1203947.contigs.RAST.CDS.3079

5. Malic Enzyme (NADP), EC 1.1.1.40
   L-malate + Nicotinamide adenine dinucleotide phosphate → Carbon dioxide + Nicotinamide adenine dinucleotide phosphate - reduced + Pyruvate  (cytosol)
   Genes: ERR1203947.contigs.RAST.CDS.3172

6. D-Lactate Dehydrogenase, EC 1.1.1.28
   D-lactate + Nicotinamide adenine dinucleotide ⇌ proton + Nicotinamide adenine dinucleotide - reduced + Pyruvate  (cytosol)
   Genes: ERR1203947.contigs.RAST.CDS.2624

7. pyruvate formate lyase, EC 2.3.1.54
   Coenzyme A + Pyruvate → Acetyl-CoA + Formate  (cytosol)
   Genes: (ERR1203947.contigs.RAST.CDS.239 or ERR1203947.contigs.RAST.CDS.1774) or (ERR1203947.contigs.RAST.CDS.240 or ERR1203947.contigs.RAST.CDS.1773)

8. Pyruvate-flavodoxin oxidoreductase (EC 1.2.7.-), EC 1.2.7.1
   Acetyl-CoA + Carbon dioxide + Reduced ferredoxin ⇌ Coenzyme A + Oxidized ferredoxin + proton + Pyruvate  (cytosol)
   Genes: ERR1203947.contigs.RAST.CDS.323

9. Methylglyoxal Synthase, EC 4.2.3.3
   Dihydroxyacetone phosphate → methylglyoxal + hydrogenphosphate  (cytosol)
   Genes: ERR1203947.contigs.RAST.CDS.2514

10. Lactoylglutathione Lyase, EC 4.4.1.5
   Reduced glutathione + methylglyoxal → (R)-S-lactoylglutathionate(1-)  (cytosol)
   Genes: ERR1203947.contigs.RAST.CDS.282

11. Hydroxyacylglutathione Hydrolase, EC 3.1.2.6
   Water + (R)-S-lactoylglutathionate(1-) → Reduced glutathione + proton + D-lactate  (cytosol)
   Genes: ERR1203947.contigs.RAST.CDS.1688

12. D-Lactate dehydrogenase irreversible, EC 1.1.2.4, 1.1.2.5
   2 Ferricytochrome c + D-lactate → 2 Ferrocytochrome C + 2 proton + Pyruvate  (cytosol)
   Genes: ERR1203947.contigs.RAST.CDS.2624

13. D-lactate dehydrogenase, EC 1.1.2.4
   D-lactate + Ubiquinone-8 → Pyruvate + Ubiquinol-8  (cytosol)
   Genes: ERR1203947.contigs.RAST.CDS.2624

Subsystem: Pyruvate metabolism